D-Glutamine and D-glutamate metabolism in unclassified Succinivibrionaceae (metagenomic species pangenome msp_1463)
Subsystem of Gut microbiome atlas model msp_1463, a genome-scale metabolic model of unclassified Succinivibrionaceae (metagenomic species pangenome msp_1463). It holds 3 reactions.
The model file names no subsystems; reactions are grouped by the subsystem or pathway that their identifiers have in BiGG, VMH, KEGG or MetaCyc, so a group may be only a fragment of its pathway.

- L-Glutamate ⇌ D-Glutamate in the cytosol. L-Glutamate racemase (EC 5.1.1.3), no gene assigned.
- ATP + D-Glutamate + UDP-N-acetylmuramoyl-L-alanine → ADP + Phosphate + H+ + UDP-N-acetylmuramoyl-L-alanyl-D-glutamate in the cytosol. UDP-N-acetylmuramoyl-L-alanine:D-glutamate ligase(ADP-forming) (EC 6.3.2.9), no gene assigned.
- ATP + L-Alanine + UDP-MurNAc → ADP + Phosphate + H+ + UDP-N-acetylmuramoyl-L-alanine in the cytosol. UDP-N-acetylmuramate:L-alanine ligase (ADP-forming) (EC 6.3.2.8), no gene assigned.